A KEGG organism pathway
Organism: Chlorobium limicola (Prokaryotes > Bacteria > Chlorobiota > Chlorobium)
Derived from the reference map by orthology, which does not show that the pathway is active here.

Reactions:
  Chloroacetaldehyde => Chloroacetic acid. Chloroacetaldehyde + NAD+ + H2O <=> Chloroacetic acid + NADH + H+ (R05286, EC 1.2.1.3). Catalysed by aldehyde dehydrogenase (NAD+): Clim_2085.
  trans-3-Chloroallyl aldehyde => trans-3-Chloroacrylic acid. trans-3-Chloroallyl aldehyde + H2O <=> trans-3-Chloroacrylic acid + 2 H+ (R05237, EC 1.2.1.3). Catalysed by aldehyde dehydrogenase (NAD+): Clim_2085.
  cis-3-Chloroallyl aldehyde => cis-3-Chloroacrylic acid. cis-3-Chloroallyl aldehyde + H2O <=> cis-3-Chloroacrylic acid + 2 H+ (R05238, EC 1.2.1.3). Catalysed by aldehyde dehydrogenase (NAD+): Clim_2085.
  Acetylene => Ethylene. Acetylene + Reduced ferredoxin + 2 H+ + ATP + H2O <=> Ethylene + Oxidized ferredoxin + ADP + Orthophosphate (R05496, EC 1.18.6.1). Catalysed by nitrogenase molybdenum-iron protein alpha chain: Clim_0682; nitrogenase iron protein NifH: Clim_0685; nitrogenase molybdenum-iron protein beta chain: Clim_0681.

Name of this pathway: Chloroalkane and chloroalkene degradation - Chlorobium limicola
KEGG pathway cli00625
Class: Metabolism > Xenobiotics biodegradation and metabolism
